(R)-mevalonate biosynthesis in Thamnocephalis sphaerospora

Class: Metabolic intermediate biosynthesis. Proteins placed by automatic annotation (unreviewed entries).

Sub-pathway: (R)-mevalonate from acetyl-CoA
Step 3 of 3: hydroxymethylglutaryl-CoA reductase (NADPH) (EC 1.1.1.34). Genes: THASP1DRAFT_15384 (A0A4P9XRD4)
  (R)-mevalonate + 2 NADP(+) + CoA = (3S)-3-hydroxy-3-methylglutaryl-CoA + 2 NADPH + 2 H(+) [RHEA:15989]
